Acetyl-CoA biosynthesis in Salegentibacter holothuriorum

Class: Metabolic intermediate biosynthesis. Proteins placed by automatic annotation (unreviewed entries).

Sub-pathway: acetyl-CoA from acetate
Step 1 of 2: acetate kinase (EC 2.7.2.1). Genes: ackA (SAMN05660776_0177, A0A1T5A4K8)
  acetate + ATP = acetyl phosphate + ADP [RHEA:11352]
Step 2 of 2: phosphate acetyltransferase (EC 2.3.1.8). Genes: SAMN05660776_0176 (A0A1T5A4S7)
  acetyl-CoA + phosphate = acetyl phosphate + CoA [RHEA:19521]
